DNA replication - Corynebacterium incognitum
KEGG pathway cik03030
Organism: Corynebacterium incognitum (Prokaryotes > Bacteria > Actinomycetota > Corynebacterium)
Projected from a reference pathway through KEGG orthologs, so not all of it need apply to this organism.
Only part of this genome's gene assignments is listed here.
Class: Genetic Information Processing > Replication and repair

[Genes]
ligA (H0194_10385): DNA ligase (NAD+) [K01972; EC 6.5.1.2]
dnaB (H0194_05240): replicative DNA helicase [K02314; EC 5.6.2.3]
polA (H0194_10720): DNA polymerase I [K02335; EC 2.7.7.7]
dnaE (H0194_01940): DNA polymerase III subunit alpha [K02337; EC 2.7.7.7]
dnaN (H0194_05735): DNA polymerase III subunit beta [K02338; EC 2.7.7.7]
holA (H0194_03035): DNA polymerase III subunit delta [K02340; EC 2.7.7.7]
